One subsystem of EMBL GEMs Paenibacillus sanguinis 2301083 DSM 16941, a genome-scale metabolic model of Paenibacillus sanguinis 2301083 DSM 16941: 3 reactions and 4 genes.
The model file names no subsystems; reactions are grouped by the subsystem or pathway that their identifiers have in BiGG, VMH, KEGG or MetaCyc, so a group may be only a fragment of its pathway.

1. Beta-glucosidase, EC 3.2.1.74
   H2O + Cellobiose -> 2 D-Glucose  (cytosol)
   Genes: WP_018751674.1 or WP_018751962.1

2. Alpha glucosidase, EC 3.2.1.20
   H2O + Maltose -> 2 D-Glucose  (cytosol)
   Genes: WP_018752722.1

3. Maltose phosphorylase, EC 2.4.1.8
   Maltose + Phosphate -> D-Glucose + Beta D Glucose 1 phosphate  (cytosol)
   Genes: WP_018753474.1

Subsystem: Starch and sucrose metabolism